KBase model GCF_000018425.1: Glycolysis / Gluconeogenesis
Organism: Candidatus Desulforudis audaxviator MP104C
14 reactions and 17 genes.
The model file names no subsystems; reactions are grouped by the subsystem or pathway that their identifiers have in BiGG, VMH, KEGG or MetaCyc, so a group may be only a fragment of its pathway.

reaction | equation | compartment | EC | gene rule | PMID
rxn00247_c0: ATP:oxaloacetate carboxy-lyase (transphosphorylating;phosphoenolpyruvate-forming) | ATP + Oxaloacetate => ADP + CO2 + Phosphoenolpyruvate | cytosol | 4.1.1.49 | DAUD_RS07950 | -
rxn00148_c0: ATP:pyruvate 2-O-phosphotransferase | ATP + Pyruvate <=> ADP + Phosphoenolpyruvate + H+ | cytosol | 2.7.1.40 | DAUD_RS05310 | -
rxn00459_c0: 2-phospho-D-glycerate hydro-lyase (phosphoenolpyruvate-forming) | 2-Phospho-D-glycerate <=> H2O + Phosphoenolpyruvate | cytosol | 4.2.1.11 | DAUD_RS01610 | -
rxn00781_c0: D-Glyceraldehyde-3-phosphate:NAD+ oxidoreductase(phosphorylating) | NAD + Phosphate + Glyceraldehyde3-phosphate <=> NADH + H+ + 1,3-Bisphospho-D-glycerate | cytosol | 1.2.1.12, 1.2.1.59 | DAUD_RS06420 and DAUD_RS01590 | -
rxn01100_c0: ATP:3-phospho-D-glycerate 1-phosphotransferase | ATP + 3-Phosphoglycerate <=> ADP + 1,3-Bisphospho-D-glycerate | cytosol | 2.7.2.3 | DAUD_RS01595 | -
rxn01103_c0: 3-Phospho-D-glyceroyl phosphate phosphohydrolase | H2O + 1,3-Bisphospho-D-glycerate => Phosphate + H+ + 3-Phosphoglycerate | cytosol | 3.6.1.7 | DAUD_RS05840 | -
rxn01106_c0: 2-Phospho-D-glycerate 2,3-phosphomutase | 2-Phospho-D-glycerate <=> 3-Phosphoglycerate | cytosol | 5.4.2.1, 5.4.2.11, 5.4.2.12 | DAUD_RS01605 | -
rxn02380_c0: beta-D-Glucose 6-phosphate ketol-isomerase | beta-D-Glucose 6-phosphate <=> D-fructose-6-phosphate | cytosol | 5.3.1.9 | DAUD_RS01575 | -
rxn00499_c0: (S)-Lactate:NAD+ oxidoreductase | NAD + L-Lactate <=> NADH + Pyruvate + H+ | cytosol | 1.1.1.27 | DAUD_RS07725 | -
rxn00011_c0: pyruvate:thiamin diphosphate acetaldehydetransferase (decarboxylating) | Pyruvate + TPP + H+ => CO2 + 2-Hydroxyethyl-ThPP | cytosol | 1.2.4.1, 2.2.1.6, 4.1.1.1 | DAUD_RS01830 and DAUD_RS01835 | -
rxn00747_c0: D-glyceraldehyde-3-phosphate aldose-ketose-isomerase | Glyceraldehyde3-phosphate <=> Glycerone-phosphate | cytosol | 5.3.1.1 | DAUD_RS01600 | -
rxn08615_c0: glycogen synthase (ADPGlc) | ADPglucose + glycogen(n-1) <=> ADP + Glycogen | cytosol | 2.4.1.21 | DAUD_RS06680 | -
rxn00543_c0: Ethanol:NAD+ oxidoreductase | NAD + Ethanol <=> NADH + H+ + Acetaldehyde | cytosol | 1.1.1.1, 1.1.1.71 | DAUD_RS10365 and DAUD_RS05885 | -
rxn00175_c0: Acetate:CoA ligase (AMP-forming) | ATP + CoA + Acetate <=> PPi + AMP + Acetyl-CoA + H+ | cytosol | 6.2.1.1 | DAUD_RS07990 | -

Genes: DAUD_RS07950, DAUD_RS05310, DAUD_RS06420, DAUD_RS01590, DAUD_RS01575, DAUD_RS07725, DAUD_RS01600, DAUD_RS06680, DAUD_RS01595, DAUD_RS01605, DAUD_RS05840, DAUD_RS10365, DAUD_RS05885, DAUD_RS01830, DAUD_RS01835, DAUD_RS01610, DAUD_RS07990